Organism: Calamus simplicifolius
Source: MapMan bin assignment (PLAZA 5.0)

Genes assigned to this bin (6):
CALSI_Maker00028599, CALSI_Maker00041265, CALSI_Maker00004364, CALSI_Maker00040437, CALSI_Maker00037455, CALSI_Maker00039682

MapMan bin: Protein biosynthesis > organelle machinery > translation elongation > elongation factor (EF-Tu)
Identifier: 17.7.4.1
Parent bin: Protein biosynthesis > organelle machinery > translation elongation
